Alanine and Aspartate Metabolism in Euryhalocaulis caribicus JL2009
Subsystem of EMBL GEMs Euryhalocaulis caribicus JL2009, a genome-scale metabolic model of Euryhalocaulis caribicus JL2009. It holds 4 reactions and 5 genes.
The model file names no subsystems; reactions are grouped by the subsystem or pathway that their identifiers have in BiGG, VMH, KEGG or MetaCyc, so a group may be only a fragment of its pathway.

1. Alanine racemase (ALAR), EC 5.1.1.1
   L-Alanine <=> D-Alanine  (cytosol)
   Genes: WP_027068566.1

2. L-asparaginase (ASNN), EC 3.5.1.38
   L-Asparagine + H2O => L-Aspartate + Ammonium  (cytosol)
   Genes: WP_022699204.1

3. L-aspartate oxidase (ASPO1), EC 1.4.3.2
   L-Aspartate + H2O + O2 => Hydrogen peroxide + Ammonium + Oxaloacetate  (cytosol)
   Genes: WP_027068541.1

4. Aspartate transaminase (ASPTA), EC 2.6.1.1
   2-Oxoglutarate + L-Aspartate <=> L-Glutamate + Oxaloacetate  (cytosol)
   Genes: WP_022696423.1 or WP_022697646.1

Genes: WP_027068566.1, WP_022699204.1, WP_027068541.1, WP_022696423.1, WP_022697646.1